Organism: Allium sativum
Source: MapMan bin assignment (PLAZA 5.0)

Genes assigned to this bin (16):
Asa7G07326, Asa5G03605, Asa3G02487, Asa8G04304, Asa3G04845, Asa4G00075, Asa2G01409, Asa2G01404, Asa5G03596, Asa3G04301, Asa7G05784, Asa3G01691, Asa7G07328, Asa3G00212, Asa4G05922, Asa7G02684

MapMan bin: Solute transport > carrier-mediated transport > BART superfamily > AEC family > auxin transporter (PILS)
Identifier: 24.2.5.2.2
Parent bin: Solute transport > carrier-mediated transport > BART superfamily > AEC family
